Ubiquinone biosynthesis in Caldimonas brevitalea DSM 7029

Genome GCF_001017435.1 (Betaproteobacteria); 8 of 9 orthologous groups present.

- UbiC, Chorismate lyase (COG3161; EC 4.1.3.40): AAW51_RS14510 (WP_053013581.1, 200 aa)
  chorismate = 4-hydroxybenzoate + pyruvate
- UbiA, 4-hydroxybenzoate polyprenyltransferase (COG0382; EC 2.5.1.39): AAW51_RS06135 (WP_238947772.1, 499 aa), AAW51_RS26975 (WP_047197090.1, 290 aa)
  an all-trans-polyprenyl diphosphate + 4-hydroxybenzoate = a 4-hydroxy-3-(all-trans-polyprenyl)benzoate + diphosphate
- UbiD, 3-polyprenyl-4-hydroxybenzoate decarboxylase catalytic subunit (COG0043; EC 4.1.1.98): AAW51_RS07250 (WP_047194065.1, 517 aa)
  a 4-hydroxy-3-(all-trans-polyprenyl)benzoate + H(+) = a 2-(all-trans-polyprenyl)phenol + CO2
- UbiX, 3-polyprenyl-4-hydroxybenzoate decarboxylase partner subunit (COG0163; EC 2.5.1.129): AAW51_RS22905 (WP_047196455.1, 187 aa)
  dimethylallyl phosphate + FMNH2 = prenylated FMNH2 + phosphate
- UbiH, 2-polyprenyl-6-methoxyphenol hydroxylase (COG0654; EC 1.14.13.240): AAW51_RS01600 (WP_047197266.1, 392 aa), AAW51_RS10055 (WP_047194510.1, 400 aa), AAW51_RS22410 (WP_047196379.1, 368 aa), AAW51_RS30150 (WP_053013813.1, 546 aa)
  a 2-(all-trans-polyprenyl)phenol + NADPH + O2 + H(+) = a 3-(all-trans-polyprenyl)benzene-1,2-diol + NADP(+) + H2O
- AarF, Probable protein kinase of UbiI (COG0661): AAW51_RS06210 (WP_047193915.1, 517 aa)
- UbiG, 2-polyprenyl-6-hydroxyphenol methylase (COG2227; EC 2.1.1.222): AAW51_RS04345 (WP_047193616.1, 261 aa), AAW51_RS08485 (WP_047194251.1, 193 aa), AAW51_RS13620 (WP_047195049.1, 3658 aa), AAW51_RS18565 (WP_047198019.1, 235 aa), AAW51_RS22345 (WP_047198185.1, 247 aa), AAW51_RS28405 (WP_053013778.1, 694 aa)
  a 3-(all-trans-polyprenyl)benzene-1,2-diol + S-adenosyl-L-methionine = a 2-methoxy-6-(all-trans-polyprenyl)phenol + S-adenosyl-L-homocysteine + H(+)
- COQ7, Demethoxyubiquinone hydroxylase (COG2941; EC 1.14.99.60): AAW51_RS23820 (WP_047198232.1, 213 aa)
  a 5-methoxy-2-methyl-3-(all-trans-polyprenyl)benzene-1,4-diol + AH2 + O2 = a 3-demethylubiquinol + A + H2O
Not found in this genome: COQ4 (COG5031)
